FAD biosynthesis in Archaeoglobus veneficus SNP6

Class: Cofactor biosynthesis. Proteins placed by automatic annotation (unreviewed entries).

Sub-pathway: FAD from FMN
Step 1 of 1: FAD synthase (EC 2.7.7.2). Genes: ribL (Arcve_0927, F2KSG9)
  FMN + ATP + H(+) = FAD + diphosphate [RHEA:17237]
